Ubiquinone biosynthesis in Anaerostipes hadrus BPB5

Genome GCF_001998765.1 (Clostridia); 4 of 9 orthologous groups present.

- UbiD, 3-polyprenyl-4-hydroxybenzoate decarboxylase catalytic subunit (COG0043; EC 4.1.1.98): DO83_RS11215 (WP_009264990.1, 487 aa)
- UbiX, 3-polyprenyl-4-hydroxybenzoate decarboxylase partner subunit (COG0163; EC 2.5.1.129): DO83_RS11220 (WP_008392672.1, 189 aa)
- AarF, Probable protein kinase of UbiI (COG0661): DO83_RS00190 (WP_077325089.1, 524 aa)
- UbiG, 2-polyprenyl-6-hydroxyphenol methylase (COG2227; EC 2.1.1.222): DO83_RS02255 (WP_055161082.1, 244 aa), DO83_RS15355 (WP_077327576.1, 199 aa)
Not found in this genome: UbiC (COG3161), UbiA (COG0382), UbiH (COG0654), COQ7 (COG2941), COQ4 (COG5031)
